Pathway: Selenocompound metabolism - Aspergillus fumigatus
KEGG pathway afm00450
Organism: Aspergillus fumigatus (Eukaryotes > Fungi > Ascomycetes > Eurotiomycetes)
Genes are placed on KEGG's reference pathway by orthology. The organism may not use every step.
Class: Metabolism > Metabolism of other amino acids

Reactions:
Selenate => Adenylyl selenate. ATP + Selenate <=> Diphosphate + Adenylyl selenate (R04929, EC 2.7.7.4). Catalysed by sulfate adenylyltransferase: AFUA_3G06530.
Se-Methyl-L-selenocysteine => Methaneselenol. Se-Methyl-L-selenocysteine + H2O <=> Pyruvate + Ammonia + Methaneselenol (R09366, EC 4.4.1.1). Catalysed by cystathionine gamma-lyase: AFUA_8G04340.
L-Selenocysteine => L-Selenocystathionine. O-Phosphorylhomoserine + L-Selenocysteine <=> L-Selenocystathionine + Orthophosphate (R04944, EC 2.5.1.48). Catalysed by cystathionine gamma-synthase: AFUA_3G05480.
L-Selenocystathionine => Selenohomocysteine. L-Selenocystathionine + H2O <=> Selenohomocysteine + Ammonia + Pyruvate (R04941, EC 4.4.1.13). Catalysed by cysteine-S-conjugate beta-lyase: AFUA_4G03950.
Selenohomocysteine => L-Selenomethionine. Selenohomocysteine + 5-Methyltetrahydropteroyltri-L-glutamate <=> L-Selenomethionine + Tetrahydropteroyltri-L-glutamate (R09365, EC 2.1.1.14). Catalysed by 5-methyltetrahydropteroyltriglutamate--homocysteine methyltransferase: AFUA_4G07360.
L-Selenomethionine => Methaneselenol. L-Selenomethionine + H2O <=> Methaneselenol + Ammonia + 2-Oxobutanoate (R04770, EC 4.4.1.1). Catalysed by cystathionine gamma-lyase: AFUA_8G04340.
L-Selenomethionine => Selenomethionyl-tRNA(Met). ATP + L-Selenomethionine + tRNA(Met) <=> AMP + Diphosphate + Selenomethionyl-tRNA(Met) (R04773, EC 6.1.1.10). Catalysed by methionyl-tRNA synthetase: AFUA_1G09010, AFUA_4G07820.
L-Selenocysteine => L-Selenocystathionine. O-Succinyl-L-homoserine + L-Selenocysteine <=> L-Selenocystathionine + Succinate (R04946, EC 2.5.1.48). Catalysed by cystathionine gamma-synthase: AFUA_3G05480.
Selenite => Hydrogen selenide. Hydrogen selenide + 3 NADP+ + 3 H2O <=> Selenite + 3 NADPH + 5 H+ (R03596, EC 1.8.1.9). Catalysed by thioredoxin reductase (NADPH): AFUA_4G12990.
Methylselenic acid => Methaneselenol. 2 NADPH + 2 H+ + Methylselenic acid <=> 2 NADP+ + 2 H2O + Methaneselenol (R09372, EC 1.8.1.9). Catalysed by thioredoxin reductase (NADPH): AFUA_4G12990.
